Pathway: Vitamin B6 metabolism - Streptococcus macedonicus
KEGG pathway smn00750
Organism: Streptococcus macedonicus (Prokaryotes > Bacteria > Bacilli > Streptococcus)
Derived from the reference map by orthology, which does not show that the pathway is active here.
Class: Metabolism > Metabolism of cofactors and vitamins

## Reactions
2-Oxo-3-hydroxy-4-phosphobutanoate <=> O-Phospho-4-hydroxy-L-threonine. O-Phospho-4-hydroxy-L-threonine + 2-Oxoglutarate <=> 2-Oxo-3-hydroxy-4-phosphobutanoate + L-Glutamate (R05085, EC 2.6.1.52). Catalysed by phosphoserine aminotransferase: serC (SMA_1653).
D-Ribose 5-phosphate + D-Glyceraldehyde 3-phosphate + L-Glutamine => Pyridoxal phosphate. D-Ribose 5-phosphate + D-Glyceraldehyde 3-phosphate + L-Glutamine <=> Pyridoxal phosphate + L-Glutamate + 3 H2O + Orthophosphate (R10089, EC 4.3.3.6). Catalysed by pyridoxal 5'-phosphate synthase pdxS subunit: SMA_1105; pyridoxal 5'-phosphate synthase pdxT subunit: pdxT (SMA_1104).
O-Phospho-4-hydroxy-L-threonine => 4-Hydroxy-L-threonine. O-Phospho-4-hydroxy-L-threonine + H2O <=> 4-Hydroxy-L-threonine + Orthophosphate (R05086, EC 4.2.3.1). Catalysed by threonine synthase: thrC (SMA_0041).
Pyridoxal => Pyridoxal phosphate. ATP + Pyridoxal <=> ADP + Pyridoxal phosphate (R00174, EC 2.7.1.35). Catalysed by pyridoxine kinase: pdxK (SMA_0286), SMA_1030.
Pyridoxine => Pyridoxine phosphate. ATP + Pyridoxine <=> ADP + Pyridoxine phosphate (R01909, EC 2.7.1.35). Catalysed by pyridoxine kinase: pdxK, SMA_1030.
Pyridoxamine => Pyridoxamine phosphate. ATP + Pyridoxamine <=> ADP + Pyridoxamine phosphate (R02493, EC 2.7.1.35). Catalysed by pyridoxine kinase: pdxK, SMA_1030.

## Modules complete in this genome
Pyridoxal phosphate biosynthesis, R5P + glyceraldehyde-3P + glutamine => pyridoxal-P (M00916)
